KBase model GCF_001507665.1: Fructose and mannose metabolism
Organism: Deinococcus actinosclerus
4 reactions and 4 genes.
The model file names no subsystems; reactions are grouped by the subsystem or pathway that their identifiers have in BiGG, VMH, KEGG or MetaCyc, so a group may be only a fragment of its pathway.

reaction | equation | compartment | EC | gene rule | PMID
rxn01870_c0: D-Fructose 1-phosphate D-glyceraldehyde-3-phosphate-lyase | D-fructose-1-phosphate <=> Glycerone-phosphate + D-Glyceraldehyde | cytosol | 4.1.2.13 | AUC44_RS01715 | -
rxn00640_c0: GDP:D-mannose-1-phosphate guanylyltransferase | GDP + D-Mannose1-phosphate <=> Phosphate + GDP-mannose | cytosol | 2.7.7.22 | AUC44_RS15035 | -
rxn00634_c0: D-Glucitol:NAD+ 2-oxidoreductase | NAD + Sorbitol <=> NADH + H+ + D-Fructose | cytosol | 1.1.1.124, 1.1.1.138, 1.1.1.14 | AUC44_RS04345 | -
rxn00629_c0: D-Mannitol:NAD+ 2-oxidoreductase | NAD + D-Mannitol <=> NADH + H+ + D-Fructose | cytosol | 1.1.1.11, 1.1.1.124, 1.1.1.138 | AUC44_RS04335 | -